A KEGG organism pathway
Organism: Streptomyces clavuligerus (Prokaryotes > Bacteria > Actinomycetota > Streptomyces)
The steps and any description are KEGG's general ones. This genome's genes are matched to them by orthology.

## Reaction sequence 1 (genes listed for only part of it)
1) Phenylacetic acid => Phenylacetyl-CoA. ATP + Phenylacetic acid + CoA <=> AMP + Diphosphate + Phenylacetyl-CoA (R02539, EC 6.2.1.30). Catalysed by phenylacetate-CoA ligase: BB341_01020.
2) Phenylacetyl-CoA => 2-(1,2-Epoxy-1,2-dihydrophenyl)acetyl-CoA. Phenylacetyl-CoA + Oxygen + NADPH + H+ <=> 2-(1,2-Epoxy-1,2-dihydrophenyl)acetyl-CoA + H2O + NADP+ (R09838, EC 1.14.13.149). Catalysed by ring-1,2-phenylacetyl-CoA epoxidase subunit PaaA: BB341_13730; ring-1,2-phenylacetyl-CoA epoxidase subunit PaaB: BB341_13735; ring-1,2-phenylacetyl-CoA epoxidase subunit PaaC: BB341_13740; ring-1,2-phenylacetyl-CoA epoxidase subunit PaaD: BB341_13745; ring-1,2-phenylacetyl-CoA epoxidase subunit PaaE: BB341_13750.
3) 2-(1,2-Epoxy-1,2-dihydrophenyl)acetyl-CoA <=> 2-Oxepin-2(3H)-ylideneacetyl-CoA (R09837, EC 5.3.3.18). Catalysed by 2-(1,2-epoxy-1,2-dihydrophenyl)acetyl-CoA isomerase: BB341_08730, BB341_11430.
4) 2-Oxepin-2(3H)-ylideneacetyl-CoA => 3-Oxo-5,6-dehydrosuberyl-CoA semialdehyde. Reaction R09836. No gene is listed for this step.
5) 3-Oxo-5,6-dehydrosuberyl-CoA semialdehyde => 3-Oxo-5,6-dehydrosuberyl-CoA. Reaction R09820. No gene is listed for this step.
6) 3-Oxo-5,6-dehydrosuberyl-CoA => 5-Carboxy-2-pentenoyl-CoA. 3-Oxo-5,6-dehydrosuberyl-CoA + CoA <=> 5-Carboxy-2-pentenoyl-CoA + Acetyl-CoA (R09839, EC 2.3.1.223). Catalysed by 2-(1,2-epoxy-1,2-dihydrophenyl)acetyl-CoA isomerase: BB341_08730, BB341_11430.
7) 5-Carboxy-2-pentenoyl-CoA => (3S)-3-Hydroxyadipyl-CoA. 5-Carboxy-2-pentenoyl-CoA + H2O <=> (3S)-3-Hydroxyadipyl-CoA (R06942, EC 4.2.1.17). Catalysed by enoyl-CoA hydratase: BB341_07025, BB341_28845.
8) (3S)-3-Hydroxyadipyl-CoA => 3-Oxoadipyl-CoA. (3S)-3-Hydroxyadipyl-CoA + NAD+ <=> 3-Oxoadipyl-CoA + NADH + H+ (R06941, EC 1.1.1.157). Catalysed by 3-hydroxybutyryl-CoA dehydrogenase: BB341_03660, BB341_07360, BB341_13705, BB341_23880, BB341_28815.
9) 3-Oxoadipyl-CoA => Succinyl-CoA. Reaction R00829. No gene is listed for this step.

## Further reactions
trans-Cinnamate => cis-3-(3-Carboxyethenyl)-3,5-cyclohexadiene-1,2-diol. trans-Cinnamate + Oxygen + NADH + H+ <=> cis-3-(3-Carboxyethenyl)-3,5-cyclohexadiene-1,2-diol + NAD+ (R06783, EC 1.14.12.19). Catalysed by 3-phenylpropionate/trans-cinnamate dioxygenase ferredoxin reductase component: BB341_01635, BB341_19910, BB341_21505; 3-phenylpropionate/trans-cinnamate dioxygenase ferredoxin component: BB341_22435.
trans-3-Hydroxycinnamate => trans-2,3-Dihydroxycinnamate. trans-3-Hydroxycinnamate + Oxygen + NADH + H+ <=> trans-2,3-Dihydroxycinnamate + H2O + NAD+ (R06787, EC 1.14.13.127). Catalysed by 3-(3-hydroxy-phenyl)propionate hydroxylase: BB341_05605.
3-(3-Hydroxyphenyl)propanoic acid => 3-(2,3-Dihydroxyphenyl)propanoate. 3-(3-Hydroxyphenyl)propanoic acid + Oxygen + NADH + H+ <=> 3-(2,3-Dihydroxyphenyl)propanoate + H2O + NAD+ (R06786, EC 1.14.13.127). Catalysed by 3-(3-hydroxy-phenyl)propionate hydroxylase: BB341_05605.
Phenylpropanoate => cis-3-(Carboxy-ethyl)-3,5-cyclo-hexadiene-1,2-diol. Phenylpropanoate + Oxygen + NADH + H+ <=> cis-3-(Carboxy-ethyl)-3,5-cyclo-hexadiene-1,2-diol + NAD+ (R06782, EC 1.14.12.19). Catalysed by 3-phenylpropionate/trans-cinnamate dioxygenase ferredoxin reductase component: BB341_01635, BB341_19910, BB341_21505; 3-phenylpropionate/trans-cinnamate dioxygenase ferredoxin component: BB341_22435.
Phenylpyruvate <=> L-Phenylalanine. L-Phenylalanine + 2-Oxoglutarate <=> Phenylpyruvate + L-Glutamate (R00694, EC 2.6.1.1, 2.6.1.9). Catalysed by aspartate aminotransferase: BB341_10575, BB341_29970; histidinol-phosphate aminotransferase: BB341_14260, BB341_21790, BB341_22660.
Phenylpyruvate => 2-Hydroxyphenylacetate. Phenylpyruvate + Oxygen <=> 2-Hydroxyphenylacetate + CO2 (R01372, EC 1.13.11.27). Catalysed by 4-hydroxyphenylpyruvate dioxygenase: BB341_18095.
2-Phenylacetamide => Phenylacetic acid. 2-Phenylacetamide + H2O <=> Phenylacetic acid + Ammonia (R02540, EC 3.5.1.4). Catalysed by amidase: BB341_01575, BB341_06555.
L-Phenylalanine => Phenethylamine. L-Phenylalanine <=> Phenethylamine + CO2 (R00699, EC 4.1.1.28). Catalysed by aromatic-L-amino-acid/L-tryptophan decarboxylase: BB341_29140.

## Compounds on the reference map, across all species
Pyruvate; Acetyl-CoA; Succinate; L-Phenylalanine; L-Tyrosine; Acetaldehyde; Succinyl-CoA; Fumarate; Phenylpyruvate; trans-Cinnamate; Benzoyl-CoA; Phenylacetyl-CoA; 2-Hydroxy-2,4-pentadienoate; Phenylacetaldehyde; 4-Hydroxyphenylacetate; 3-(2-Hydroxyphenyl)propanoate; trans-2-Hydroxycinnamate; alpha-Oxo-benzeneacetic acid; 3-Oxoadipyl-CoA; D-Phenylalanine; 2-Phenylacetamide; 2-Hydroxy-3-phenylpropenoate; N-Acetyl-L-phenylalanine; 4-Hydroxy-2-oxopentanoate; 3-(2,3-Dihydroxyphenyl)propanoate; Phenylacetylglutamine; 2-Hydroxy-6-oxonona-2,4-diene-1,9-dioate; Phenethylamine; 3-Hydroxyphenylacetate; Phenylacetylglycine; Phenyllactate; Phenylpropanoate; 2-Hydroxyphenylacetate; Phenylethyl alcohol; 2,6-Dihydroxyphenylacetate; Phenylacetic acid; 3-(3-Hydroxyphenyl)propanoic acid; cis-3-(Carboxy-ethyl)-3,5-cyclo-hexadiene-1,2-diol; trans-3-Hydroxycinnamate; cis-3-(3-Carboxyethenyl)-3,5-cyclohexadiene-1,2-diol; trans-2,3-Dihydroxycinnamate; 2-Hydroxy-6-ketononatrienedioate; 5-Carboxy-2-pentenoyl-CoA; (3S)-3-Hydroxyadipyl-CoA; Phenylglyoxylyl-CoA; 3-Oxo-5,6-dehydrosuberyl-CoA; 3-Oxo-5,6-dehydrosuberyl-CoA semialdehyde; 2-Oxepin-2(3H)-ylideneacetyl-CoA; 2-(1,2-Epoxy-1,2-dihydrophenyl)acetyl-CoA; Polyporic acid

The pathway described above: Phenylalanine metabolism - Streptomyces clavuligerus
KEGG pathway sclf00360
Class: Metabolism > Amino acid metabolism

## Related pathways
Glycolysis / Gluconeogenesis; Citrate cycle (TCA cycle); Tyrosine metabolism; Benzoate degradation; Phenylalanine, tyrosine and tryptophan biosynthesis; Styrene degradation
